MAP2K and MAPK activation

Organism: Rattus norvegicus
Source: Reactome R-RNO-5674135

Inferred computationally, by protein orthology, from the curated human pathway; names of forms and residue numbers follow that pathway's proteins.

Evidence (PubMed): 21779496, 22177953, 22569528, 20674547, 19091303

Part of: RAF/MAP kinase cascade

Steps in order:

Reaction 1: MAP2Ks and MAPKs bind to the activated RAF complex
Equation: RAF/MAPK scaffolds [cytosol] + p21 RAS:GTP:activated RAF homo/heterodimer complexes [plasma membrane] + MAPKs [cytosol] + MAP2K homo/heterodimers [cytosol] -> activated RAF:scaffold:MAP2K:MAPK complex [plasma membrane]
Inhibitors (-): p21 RAS:GTP:activated RAF1 homo/heterodimer:PEBP1 [plasma membrane]
Where:
  RAF/MAPK scaffolds = any of p-S311 KSR1:MARK3, A0A8I6G920, G3V7Q7, A0A8I6AI85, CNKSR2, ARRB1, ARRB2, Focal Adhesion/Focal contacts
  p-S311 KSR1:MARK3 = complex of MARK3, phospho-Ksr1 {O-phospho-L-serine at 311}
  Focal Adhesion/Focal contacts = complex of F-actin, Vinculin bound to alphaIIbbeta3
  Vinculin bound to alphaIIbbeta3 = complex of Vinculin bound to PIP2, Focal complex
  Vinculin bound to PIP2 = complex of VCL(1-1134), PIP2
  PIP2 = 1-phosphatidyl-1D-myo-inositol 4,5-bisphosphate(5-)
  Focal complex = complex of Integrin alphaIIb beta3:p-Y530-SRC:CSK:Talin:RIAM complex, Integrin alphaIIb beta3 ECM ligands, Integrin binding divalent cations
  Integrin alphaIIb beta3:p-Y530-SRC:CSK:Talin:RIAM complex = complex of Talin:RIAM complex, Integrin alphaIIb beta3:p-Y530-SRC:CSK
  Talin:RIAM complex = complex of TLN1, Rap1-GTP:PIP2:RIAM
  Rap1-GTP:PIP2:RIAM = complex of Apbb1ip, PIP2, RAP1:GTP
  RAP1:GTP = complex of GTP, RAP1
  RAP1 = any of RAP1A, RAP1B
  Integrin alphaIIb beta3:p-Y530-SRC:CSK = complex of p-Y530-SRC:CSK, Integrin alphaIIb:beta3
  p-Y530-SRC:CSK = complex of phospho-MyrG,p-Y530-SRC (Src), CSK
  phospho-MyrG,p-Y530-SRC (Src): with O4'-phospho-L-tyrosine at 530, N-myristoylglycine at 2
  Integrin alphaIIb:beta3 = complex of ITGA2B(32-1039), ITGB3
  Integrin alphaIIb beta3 ECM ligands = any of fibrin monomer, FN1(32-2477)
  fibrin monomer = complex of 2 FGG, 2 FGB, 2 FGA
  Integrin binding divalent cations = any of Ca2+, Mn2+, Mg2+
  p21 RAS:GTP:activated RAF homo/heterodimer complexes = complex of activated RAF/KSR1, p21 RAS:GTP:'activator' RAFs:YWHAB dimer
  activated RAF/KSR1 = any of p-S338,Y341,T491,S494,S621 RAF1 (Raf1), p-S446,T599,S602,S729 BRAF (Braf), p-S299,S302,T452,T455,S582 ARAF (Araf), p-S311,T602 KSR1:MARK3
  p-S338,Y341,T491,S494,S621 RAF1 (Raf1): with O-phospho-L-serine at 621, O4'-phospho-L-tyrosine at 341, O-phospho-L-serine at 338, O-phospho-L-threonine at 491, O-phospho-L-serine at 494
  p-S446,T599,S602,S729 BRAF (Braf): with O-phospho-L-serine at 446, O-phospho-L-serine at 729, O-phospho-L-threonine at 599, O-phospho-L-serine at 602
  p-S299,S302,T452,T455,S582 ARAF (Araf): with O-phospho-L-serine at 582, O-phospho-L-serine at 299, O4'-phospho-L-tyrosine at 302, O-phospho-L-threonine at 452, O-phospho-L-threonine at 455
  p-S311,T602 KSR1:MARK3 = complex of phospho-Ksr1 {O-phospho-L-serine at 311, O4'-phospho-L-tyrosine at 602}, MARK3
  p21 RAS:GTP:'activator' RAFs:YWHAB dimer = complex of 'activator' RAFs, p21 RAS:GTP, YWHAB dimer
  'activator' RAFs = any of p-S446,S729-BRAF (Braf), p-S299,S302,T452,T455,S582 ARAF (Araf), p-S338,Y341,T491,S494,S621 RAF1 (Raf1), p-S446,T599,S602,S729 BRAF (Braf), phospho-Ksr1 {O-phospho-L-serine at 311, O4'-phospho-L-tyrosine at 602}
  p-S446,S729-BRAF (Braf): with O-phospho-L-serine at 446, O-phospho-L-serine at 729
  p21 RAS:GTP = complex of GTP, mature p21 RAS
  mature p21 RAS = any of S-Farn-Me-PalmS KRAS4A (Kras), S-Farn-Me PalmS NRAS (Nras), S-Farn-Me-2xPalmS HRAS (Hras), S-Farn-Me KRAS4B (Kras)
  S-Farn-Me-PalmS KRAS4A (Kras): with S-farnesyl-L-cysteine methyl ester at 186, S-palmitoyl-L-cysteine at 180
  S-Farn-Me PalmS NRAS (Nras): with S-farnesyl-L-cysteine methyl ester at 186, S-palmitoyl-L-cysteine at 181
  S-Farn-Me-2xPalmS HRAS (Hras): with S-farnesyl-L-cysteine methyl ester at 186, S-palmitoyl-L-cysteine at 181, S-palmitoyl-L-cysteine at 184
  S-Farn-Me KRAS4B (Kras): with S-farnesyl-L-cysteine methyl ester at 185
  YWHAB dimer = complex of 2 YWHAB
  MAPKs = any of MAPK1, MAPK3
  MAP2K homo/heterodimers = any of MAP2K1 dimer, MAP2K1:MAPK2K2 heterodimer, MAP2K2 dimer
  MAP2K1 dimer = complex of 2 MAP2K1
  MAP2K1:MAPK2K2 heterodimer = complex of MAP2K1, MAP2K2
  MAP2K2 dimer = complex of 2 MAP2K2
  activated RAF:scaffold:MAP2K:MAPK complex = complex of RAF/MAPK scaffolds, p21 RAS:GTP:activated RAF homo/heterodimer complexes, MAPKs, MAP2K homo/heterodimers
  p21 RAS:GTP:activated RAF1 homo/heterodimer:PEBP1 = complex of p21RAS:GTP:activated RAF1 homo/heterodimer, PEBP1
  p21RAS:GTP:activated RAF1 homo/heterodimer = complex of 'activator' RAFs, p-S338,Y341,T491,S494,S621 RAF1 (Raf1), p21 RAS:GTP, YWHAB dimer
Evidence (PubMed): 9858547, 10409742, 22569528, 19279408, 16135787, 14970219, 17496912, 21779496, 17563371, 15543157, 10725339, 10891492, 22177953, 14636584, 19219045, 10209122, 12473660, 12832465, 7565670, 19091303
Follows, from another pathway: Phosphorylation of RAF (in RAF activation)
Leads to: step 2, step 10

Reaction 2: RAF phosphorylates MAP2K dimer
Equation: activated RAF:scaffold:MAP2K:MAPK complex [plasma membrane] + 2 ATP [cytosol] -> activated RAF:scaffold:p-2S MAP2K:MAPK complex [plasma membrane] + 2 ADP [cytosol]
Catalyst: activated RAF:scaffold:MAP2K:MAPK complex [plasma membrane], protein serine/threonine kinase activity (EC 2.7.11.-)
Inhibitors (-): p21RAS:GTP:homo/heterodimerized RAF complex:RAF dimer inhibitors [plasma membrane] | activated RAF:scaffold:MAP2K:MAPK complex:dual mechanism MAP2K inhibitors [plasma membrane]
Where:
  activated RAF:scaffold:p-2S MAP2K:MAPK complex = complex of RAF/MAPK scaffolds, p21 RAS:GTP:activated RAF homo/heterodimer complexes, MAPKs, p-2S MAP2K homo/heterodimers
  p-2S MAP2K homo/heterodimers = any of p-2S MAP2K1:p-2S MAPK2K2 heterodimer, p-S218,S222 MAP2K1 dimer, p-S222,S226 MAP2K2 dimer
  p-2S MAP2K1:p-2S MAPK2K2 heterodimer = complex of p-S218,S222-MAP2K1 (Map2k1), p-S222,S226-MAP2K2 (Map2k2)
  p-S218,S222-MAP2K1 (Map2k1): with O-phospho-L-serine at 218, O-phospho-L-serine at 222
  p-S222,S226-MAP2K2 (Map2k2): with O-phospho-L-serine at 222, O-phospho-L-serine at 226
  p-S218,S222 MAP2K1 dimer = complex of 2 p-S218,S222-MAP2K1 (Map2k1)
  p-S222,S226 MAP2K2 dimer = complex of 2 p-S222,S226-MAP2K2 (Map2k2)
  p21RAS:GTP:homo/heterodimerized RAF complex:RAF dimer inhibitors = complex of RAF dimer inhibitors, p21 RAS:GTP:homo/heterodimerized RAF complex
  RAF dimer inhibitors = any of TAK-580, TAK-632, LY3009120
  TAK-580 = TAK-580 [Guide to Pharmacology:9977]
  TAK-632 = TAK-632 [Guide to Pharmacology:10387]
  LY3009120 = LY3009120 [Guide to Pharmacology:8943]
  p21 RAS:GTP:homo/heterodimerized RAF complex = complex of p21 RAS:GTP:'activator' RAF:YWHAB dimer, dephosphorylated "receiver" RAF/KSR1
  p21 RAS:GTP:'activator' RAF:YWHAB dimer = complex of 'activator' RAF:YWHAB dimer, p21 RAS:GTP
  'activator' RAF:YWHAB dimer = complex of 'activator' RAFs, YWHAB dimer
  dephosphorylated "receiver" RAF/KSR1 = any of p-S446,S729-BRAF (Braf), p-S582 ARAF (Araf), p-S621-RAF1 (Raf1), p-S311 KSR1:MARK3
  p-S582 ARAF (Araf): with O-phospho-L-serine at 582
  p-S621-RAF1 (Raf1): with O-phospho-L-serine at 621
  activated RAF:scaffold:MAP2K:MAPK complex:dual mechanism MAP2K inhibitors = complex of activated RAF:scaffold:MAP2K:MAPK complex, dual mechanism MAP2K1/2 inhibitors
  dual mechanism MAP2K1/2 inhibitors = any of trametinib, GDC-0623, RO 5126766
  trametinib = trametinib [Guide to Pharmacology:6495]
  GDC-0623 = GDC-0623 [Guide to Pharmacology:9909]
  RO 5126766 = RO 5126766 [PubChem Compound:16719221]
Evidence (PubMed): 22177953, 7731720, 7565795, 8157000, 7929275, 7935411, 9020159, 8051079, 7565670
Leads to: step 9, step 3, step 8

Reaction 3: MAP2Ks phosphorylate MAPKs
Equation: activated RAF:scaffold:p-2S MAP2K:MAPK complex [plasma membrane] + 2 ATP [cytosol] -> activated RAF:scaffold:p-2S MAP2K:p-2T MAPK complex [plasma membrane] + 2 ADP [cytosol]
Catalyst: activated RAF:scaffold:p-2S MAP2K:MAPK complex [plasma membrane], protein serine/threonine kinase activity (active unit: p-2S MAP2K homo/heterodimers) (EC 2.7.11.-)
Inhibitors (-): activated RAF:scaffold:p-2S MAP2K:MAPK:dual mechanism MAPK inhibitors [plasma membrane] | activated RAF:scaffold:p-2S MAP2K:MAPK:single mechanism MAP2K inhibitors [plasma membrane] | activated RAF:scaffold:MAP2K:MAPK complex:dual mechanism MAP2K inhibitors [plasma membrane]
Where:
  activated RAF:scaffold:p-2S MAP2K:p-2T MAPK complex = complex of RAF/MAPK scaffolds, p21 RAS:GTP:activated RAF homo/heterodimer complexes, p-2S MAP2K homo/heterodimers, p-T,Y MAPKs
  p-T,Y MAPKs = any of p-T202,Y204-MAPK3 (Mapk3), p-T185,Y187-MAPK1 (Mapk1)
  p-T202,Y204-MAPK3 (Mapk3): with O-phospho-L-threonine at 202, O4'-phospho-L-tyrosine at 204
  p-T185,Y187-MAPK1 (Mapk1): with O-phospho-L-threonine at 185, O4'-phospho-L-tyrosine at 187
  activated RAF:scaffold:p-2S MAP2K:MAPK:dual mechanism MAPK inhibitors = complex of activated RAF:scaffold:p-2S MAP2K:MAPK complex, dual mechanism MAPK inhibitors
  dual mechanism MAPK inhibitors = any of SCH772984, MK-8353
  SCH772984 = SCH772984 [Guide to Pharmacology:8056]
  MK-8353 = MK-8353 [Guide to Pharmacology:9974]
  activated RAF:scaffold:p-2S MAP2K:MAPK:single mechanism MAP2K inhibitors = complex of activated RAF:scaffold:p-2S MAP2K:MAPK complex, single mechanism MAP2K1/2 inhibitors
  single mechanism MAP2K1/2 inhibitors = any of cobimetinib, binimetinib, selumetinib, PD 0325901, Cl-1040, pimasertib, refametinib
  cobimetinib = cobimetinib [Guide to Pharmacology:7626]
  binimetinib = binimetinib [Guide to Pharmacology:7921]
  selumetinib = selumetinib [Guide to Pharmacology:5665]
  PD 0325901 = PD 0325901 [Guide to Pharmacology:7935]
  Cl-1040 = CI-1040 [Guide to Pharmacology:5676]
  pimasertib = pimasertib [Guide to Pharmacology:7872]
  refametinib = refametinib [Guide to Pharmacology:7942]
Evidence (PubMed): 19242111, 3287375, 16879721, 22569528
Leads to: step 7, step 4

Reaction 4: Dissociation of RAS:RAF complex
Equation: activated RAF:scaffold:p-2S MAP2K:p-2T MAPK complex [plasma membrane] -> RAF/MAPK scaffolds [cytosol] + p21RAS:GTP:activated RAF homo/heterodimers [plasma membrane] + p-2S MAP2K homo/heterodimers [cytosol] + p-T,Y MAPKs [cytosol]
Where:
  p21RAS:GTP:activated RAF homo/heterodimers = complex of activated RAF/KSR1, 'activator' RAFs, p21 RAS:GTP, YWHAB dimer
Evidence (PubMed): 21779496, 20858867, 15520807, 24937142
Leads to: step 5
Leads on, in another pathway, to: p-T,Y MAPKs dimerize (in Frs2-mediated activation)

Reaction 5: IL17RD binds p-2S MAP2Ks and MAPKs
Equation: MAPKs [cytosol] + IL17RD [Golgi membrane] + p-2S MAP2K homo/heterodimers [cytosol] -> IL17RD:p-2S MAP2Ks:MAPKs [Golgi membrane]
Where:
  IL17RD:p-2S MAP2Ks:MAPKs = complex of MAPKs, IL17RD, p-2S MAP2K homo/heterodimers
Evidence (PubMed): 21779496, 15239952, 15260967, 11802165, 11802164
Leads to: step 6

Reaction 6: MAP2Ks phosphorylate MAPK at the Golgi membrane
Equation: 2 ATP [cytosol] + IL17RD:p-2S MAP2Ks:MAPKs [Golgi membrane] -> IL17RD:p-2S MAP2Ks:p-T,Y MAPKs [Golgi membrane] + 2 ADP [cytosol]
Catalyst: IL17RD:p-2S MAP2Ks:MAPKs [Golgi membrane], protein serine/threonine/tyrosine kinase activity (active unit: p-2S MAP2K homo/heterodimers) (EC 2.7.12.1)
Where:
  IL17RD:p-2S MAP2Ks:p-T,Y MAPKs = complex of IL17RD, p-2S MAP2K homo/heterodimers, p-T,Y MAPKs
Evidence (PubMed): 15239952, 15260967, 19091303

Reaction 7: Single mechanism MAPK inhibitors bind phosphorylated MAPK
Equation: single mechanism MAPK inhibitors [cytosol] + activated RAF:scaffold:p-2S MAP2K:p-2T MAPK complex [plasma membrane] -> activated RAF:scaffold:p-2S MAP2K:p-2T MAPK:single mechanism MAPK inhibitors [plasma membrane]
Where:
  single mechanism MAPK inhibitors = any of ulixertinib, ravoxertinib, VTX-11e
  ulixertinib = ulixertinib [Guide to Pharmacology:9210]
  ravoxertinib = ravoxertinib [Guide to Pharmacology:9229]
  VTX-11e = VTX-11e [Guide to Pharmacology:9375]
  activated RAF:scaffold:p-2S MAP2K:p-2T MAPK:single mechanism MAPK inhibitors = complex of single mechanism MAPK inhibitors, activated RAF:scaffold:p-2S MAP2K:p-2T MAPK complex
Evidence (PubMed): 27227380, 28939558, 25435214

Reaction 8: Dual mechanism MAPK inhibitors bind MAPKs
Equation: activated RAF:scaffold:p-2S MAP2K:MAPK complex [plasma membrane] + dual mechanism MAPK inhibitors [cytosol] -> activated RAF:scaffold:p-2S MAP2K:MAPK:dual mechanism MAPK inhibitors [plasma membrane]
Evidence (PubMed): 29467321, 23614898, 30794926, 25435214, 30034615, 25313996, 25195011

Reaction 9: Single mechanism MAP2K inhibitors bind phosphorylated MAP2Ks
Equation: activated RAF:scaffold:p-2S MAP2K:MAPK complex [plasma membrane] + single mechanism MAP2K1/2 inhibitors [cytosol] -> activated RAF:scaffold:p-2S MAP2K:MAPK:single mechanism MAP2K inhibitors [plasma membrane]
Evidence (PubMed): 25435214, 23934108

Reaction 10: Dual mechanism MAP2K inhibitors bind MAP2Ks
Equation: activated RAF:scaffold:MAP2K:MAPK complex [plasma membrane] + dual mechanism MAP2K1/2 inhibitors [cytosol] -> activated RAF:scaffold:MAP2K:MAPK complex:dual mechanism MAP2K inhibitors [plasma membrane]
Evidence (PubMed): 24746704, 25435214, 23934108, 23667175

Reaction 11: WDR83:LAMTOR2:LAMTOR3 binds MAPK components
Equation: MAPKs [cytosol] + WDR83:LAMTOR2:LAMTOR3 [endosome membrane] + MAP2K homo/heterodimers [cytosol] + activated RAF homo/heterodimer [cytosol] -> WDR83:LAMTOR2:LAMTOR3:activated RAF:MAP2K:MAPK complex [endosome membrane]
Where:
  WDR83:LAMTOR2:LAMTOR3 = complex of Lamtor3, WDR83, LAMTOR2
  activated RAF homo/heterodimer = complex of 2 activated RAF monomer
  activated RAF monomer = any of p-S446,T599,S602,S729 BRAF (Braf), p-S338,Y341,T491,S494,S621 RAF1 (Raf1), p-S299,S302,T452,T455,S582 ARAF (Araf)
  WDR83:LAMTOR2:LAMTOR3:activated RAF:MAP2K:MAPK complex = complex of MAPKs, WDR83:LAMTOR2:LAMTOR3, MAP2K homo/heterodimers, activated RAF homo/heterodimer
Evidence (PubMed): 21779496, 9733512, 17178906, 12479806, 15118098, 15547943
Leads to: step 12

Reaction 12: MAP2Ks and MAPKs are phosphorylated at the endosome membrane
Equation: 4 ATP [cytosol] + WDR83:LAMTOR2:LAMTOR3:activated RAF:MAP2K:MAPK complex [endosome membrane] -> WDR83:LAMTOR2:LAMTOR3:activated RAF:p-2S MAP2K:p-T,Y MAPK complex [endosome membrane] + 4 ADP [cytosol]
Where:
  WDR83:LAMTOR2:LAMTOR3:activated RAF:p-2S MAP2K:p-T,Y MAPK complex = complex of WDR83:LAMTOR2:LAMTOR3, activated RAF homo/heterodimer, p-2S MAP2K homo/heterodimers, p-T,Y MAPKs
Evidence (PubMed): 21779496, 9733512, 17178906, 12479806, 15118098, 15547943

Genes (37): A0A8I6AI85, A0A8I6G920, Apbb1ip, Araf, Arrb1, Arrb2, Braf, Cnksr2, Csk, Fga, Fgb, Fgg, Fn1, G3V7Q7, Hras, Il17rd, Itga2b, Itgb3, Kras, Ksr1, Lamtor2, Lamtor3, Map2k1, Map2k2, Mapk1, Mapk3, Mark3, Nras, Pebp1, Raf1, Rap1a, Rap1b, Src, Tln1, Vcl, Wdr83, Ywhab